Pathway: Porphyrin metabolism - Lentisphaerae bacterium WC36
KEGG pathway lbac00860
Organism: Lentisphaerae bacterium WC36 (Prokaryotes > Bacteria > Lentisphaerota > unclassified Lentisphaerota)
The steps and any description are KEGG's general ones. This genome's genes are matched to them by orthology.
Only part of this genome's gene assignments is listed here.
Class: Metabolism > Metabolism of cofactors and vitamins

[Cobalamin biosynthesis, cobyrinate a,c-diamide => cobalamin (module M00122, partly present)]
1) Cob(II)yrinate a,c diamide => Adenosyl cobyrinate a,c diamide. Reaction R12184.
2) Adenosyl cobyrinate a,c diamide => Adenosyl cobyrinate hexaamide. Reaction R05225.
3) Adenosyl cobyrinate hexaamide => Adenosyl cobinamide. ATP + Adenosyl cobyrinate hexaamide + (R)-1-Aminopropan-2-ol <=> ADP + Orthophosphate + Adenosyl cobinamide (R07302, EC 6.3.1.10). Catalysed by adenosylcobinamide-phosphate synthase: cbiB (LJT99_04070).
4) Adenosyl cobinamide => Adenosyl cobinamide phosphate. Adenosyl cobinamide + ATP <=> Adenosyl cobinamide phosphate + ADP (R05221, EC 2.7.1.156). Catalysed by adenosylcobinamide kinase / adenosylcobinamide-phosphate guanylyltransferase: cobU (LJT99_14850). Alternatively: Adenosyl cobinamide + GTP <=> Adenosyl cobinamide phosphate + GDP (R06558, EC 2.7.1.156). Catalysed by adenosylcobinamide kinase / adenosylcobinamide-phosphate guanylyltransferase: cobU.
* Alternative to steps 3-4: Adenosyl cobyrinate hexaamide => Adenosyl cobinamide phosphate. Adenosyl cobyrinate hexaamide + D-1-Aminopropan-2-ol O-phosphate + ATP <=> Adenosyl cobinamide phosphate + ADP + Orthophosphate (R06529, EC 6.3.1.10). Catalysed by adenosylcobinamide-phosphate synthase: cbiB.
5) Adenosyl cobinamide phosphate => Adenosine-GDP-cobinamide. Adenosyl cobinamide phosphate + GTP <=> Adenosine-GDP-cobinamide + Diphosphate (R05222, EC 2.7.7.62). Catalysed by adenosylcobinamide kinase / adenosylcobinamide-phosphate guanylyltransferase: cobU.
6) New starting compound: Dimethylbenzimidazole => N1-(5-Phospho-alpha-D-ribosyl)-5,6-dimethylbenzimidazole. Nicotinate D-ribonucleotide + Dimethylbenzimidazole <=> Nicotinate + N1-(5-Phospho-alpha-D-ribosyl)-5,6-dimethylbenzimidazole + H+ (R04148, EC 2.4.2.21). Catalysed by nicotinate-nucleotide--dimethylbenzimidazole phosphoribosyltransferase: cobT (LJT99_14855).
7) N1-(5-Phospho-alpha-D-ribosyl)-5,6-dimethylbenzimidazole => alpha-Ribazole. Reaction R04594.
8) Adenosine-GDP-cobinamide + alpha-Ribazole => Cobamide coenzyme. Cobamide coenzyme + GMP <=> Adenosine-GDP-cobinamide + alpha-Ribazole (R05223, EC 2.7.8.26). Catalysed by adenosylcobinamide-GDP ribazoletransferase: LJT99_13370.

[Siroheme biosynthesis, glutamyl-tRNA => siroheme (module M00846, partly present)]
1) L-Glutamyl-tRNA(Glu) => (S)-4-Amino-5-oxopentanoate. Reaction R04109.
2) (S)-4-Amino-5-oxopentanoate => 5-Aminolevulinate. 5-Aminolevulinate <=> (S)-4-Amino-5-oxopentanoate (R02272, EC 5.4.3.8). Catalysed by glutamate-1-semialdehyde 2,1-aminomutase: hemL (LJT99_14845).
3) 5-Aminolevulinate => Porphobilinogen. 2 5-Aminolevulinate <=> Porphobilinogen + 2 H2O (R00036, EC 4.2.1.24). Catalysed by porphobilinogen synthase: hemB (LJT99_14840).
4) Porphobilinogen => Hydroxymethylbilane. Reaction R00084.
5) Hydroxymethylbilane => Uroporphyrinogen III. Hydroxymethylbilane <=> Uroporphyrinogen III + H2O (R03165, EC 4.2.1.75). Catalysed by uroporphyrinogen III methyltransferase / synthase: cobA (LJT99_14835).
6) Uroporphyrinogen III => Precorrin 2. 2 S-Adenosyl-L-methionine + Uroporphyrinogen III <=> 2 S-Adenosyl-L-homocysteine + Precorrin 2 (R03194, EC 2.1.1.107). Catalysed by uroporphyrinogen III methyltransferase / synthase: cobA.
7) Precorrin 2 => Sirohydrochlorin. Reaction R03947.
8) Sirohydrochlorin => Siroheme. Reaction R02864.

[Further reactions]
* Cobalt-sirohydrochlorin => Cobalt-factor III. Cobalt-sirohydrochlorin + S-Adenosyl-L-methionine <=> Cobalt-factor III + S-Adenosyl-L-homocysteine (R05808, EC 2.1.1.151). Catalysed by precorrin-2/cobalt-factor-2 C20-methyltransferase: cobI (LJT99_04085).
* Cobalt-factor III => Cobalt-precorrin 4. S-Adenosyl-L-methionine + Cobalt-factor III + Reduced acceptor <=> S-Adenosyl-L-homocysteine + Cobalt-precorrin 4 + Acceptor (R11580, EC 2.1.1.272). Catalysed by precorrin-3B C17-methyltransferase / cobalt-factor III methyltransferase: cobJ (LJT99_04125).
* Cobalt-precorrin 5B => Cobalt-precorrin 6. Cobalt-precorrin 5B + S-Adenosyl-L-methionine <=> Cobalt-precorrin 6 + S-Adenosyl-L-homocysteine (R07773, EC 2.1.1.195). Catalysed by cobalt-precorrin-5B (C1)-methyltransferase: cbiD (LJT99_04100).
* Cobalt-dihydro-precorrin 6 => Cobalt-precorrin 7. Cobalt-dihydro-precorrin 6 + S-Adenosyl-L-methionine <=> Cobalt-precorrin 7 + S-Adenosyl-L-homocysteine + CO2 (R07774, EC 2.1.1.196). Catalysed by precorrin-6B C5,15-methyltransferase / cobalt-precorrin-6B C5,C15-methyltransferase: cbiE (LJT99_04105).
* Cobalt-precorrin 7 => Cobalt-precorrin 8. Cobalt-precorrin 7 + S-Adenosyl-L-methionine <=> Cobalt-precorrin 8 + S-Adenosyl-L-homocysteine (R07775, EC 2.1.1.289). Catalysed by precorrin-6B C5,15-methyltransferase / cobalt-precorrin-6B C5,C15-methyltransferase: cbiE.
* Precorrin 2 => Precorrin 3A. S-Adenosyl-L-methionine + Precorrin 2 <=> S-Adenosyl-L-homocysteine + Precorrin 3A + H+ (R03948, EC 2.1.1.130). Catalysed by precorrin-2/cobalt-factor-2 C20-methyltransferase: cobI.
* Precorrin 3B => Precorrin 4. S-Adenosyl-L-methionine + Precorrin 3B <=> S-Adenosyl-L-homocysteine + Precorrin 4 (R05180, EC 2.1.1.131). Catalysed by precorrin-3B C17-methyltransferase / cobalt-factor III methyltransferase: cobJ.
* Precorrin 6Y => Precorrin 8X. 2 S-Adenosyl-L-methionine + Precorrin 6Y <=> 2 S-Adenosyl-L-homocysteine + Precorrin 8X + CO2 (R05149, EC 2.1.1.132). Catalysed by precorrin-6B C5,15-methyltransferase / cobalt-precorrin-6B C5,C15-methyltransferase: cbiE.
